Gallimonas_merdigallinarum_corn_gapFilled_adapted (ParkinsonLab/Chicken_microbiome): BIFIDOSHUNT2
Organism: Candidatus Gallimonas merdigallinarum
27 reactions and 8 genes.

1. ATP:pyruvate 2-O-phosphotransferase, EC 2.7.1.40
   H+ + ADP + Phosphoenolpyruvate → ATP + Pyruvate  (cytosol)
   Genes: k141_194_2248_3657

2. (S)-Lactate:NAD+ oxidoreductase, EC 1.1.1.27
   NAD + L-Lactate ⇌ H+ + Pyruvate + NADH  (cytosol)
   Genes: k141_787_2885_3799

3. ATP:acetate phosphotransferase, EC 2.7.2.1
   ATP + Acetate ⇌ ADP + Acetylphosphate  (cytosol)
   Genes: k141_947_3172_1994

4. GTP:pyruvate 2-O-phosphotransferase, EC 2.7.1.40
   H+ + Phosphoenolpyruvate + GDP → Pyruvate + GTP  (cytosol)
   Genes: k141_194_2248_3657

5. CTP:pyruvate 2-O-phosphotransferase, EC 2.7.1.40
   H+ + Phosphoenolpyruvate + CDP → Pyruvate + CTP  (cytosol)
   Genes: k141_194_2248_3657

6. UTP:pyruvate 2-O-phosphotransferase, EC 2.7.1.40
   H+ + Phosphoenolpyruvate + UDP → Pyruvate + UTP  (cytosol)
   Genes: k141_194_2248_3657

7. ITP:pyruvate 2-O-phosphotransferase, EC 2.7.1.40
   H+ + Phosphoenolpyruvate + IDP → Pyruvate + ITP  (cytosol)
   Genes: k141_194_2248_3657

8. D-glucose-6-phosphate aldose-ketose-isomerase, EC 5.3.1.9
   D-glucose-6-phosphate ⇌ D-fructose-6-phosphate  (cytosol)
   Genes: k141_422_2248_965

9. D-Fructose 6-phosphate:D-glyceraldehyde-3-phosphate glycolaldehyde transferase, EC 2.2.1.1
   D-fructose-6-phosphate + Glyceraldehyde3-phosphate ⇌ D-Xylulose5-phosphate + D-Erythrose4-phosphate  (cytosol)
   Genes: k141_483_3481_1490

10. D-Xylulose 5-phosphate D-glyceraldehyde-3-phosphate-lyase (adding phosphate; acetyl-phosphate-forming), EC 4.1.2.9
   Phosphate + D-Xylulose5-phosphate → H2O + Acetylphosphate + Glyceraldehyde3-phosphate  (cytosol)
   Genes: k141_538_621_2972

11. Sedoheptulose-7-phosphate:D-glyceraldehyde-3-phosphate glycolaldehyde transferase, EC 2.2.1.1
   Glyceraldehyde3-phosphate + Sedoheptulose7-phosphate ⇌ ribose-5-phosphate + D-Xylulose5-phosphate  (cytosol)
   Genes: k141_483_3481_1490

12. sedoheptulose-7-phosphate:D-glyceraldehyde-3-phosphate glycolaldehydetransferase, EC 2.2.1.1
   ribose-5-phosphate + Aminofructose 6-phosphate ⇌ Sedoheptulose7-phosphate + Iminoerythrose 4-phosphate  (cytosol)
   Genes: k141_483_3481_1490

13. D-Sedoheptulose-7-phosphate:thiamin diphosphate glycolaldehydetransferase, EC 2.2.1.1
   Sedoheptulose7-phosphate + TPP ⇌ ribose-5-phosphate + 2-(1,2-Dihydroxyethyl)-TPP  (cytosol)
   Genes: k141_483_3481_1490

14. D-xylulose-5-phosphate:thiamin diphosphate glycolaldehydetransferase, EC 2.2.1.1
   D-Xylulose5-phosphate + TPP ⇌ Glyceraldehyde3-phosphate + 2-(1,2-Dihydroxyethyl)-TPP  (cytosol)
   Genes: k141_483_3481_1490

15. Sedoheptulose-7-phosphate:D-glyceraldehyde-3-phosphate glycolaldehyde transferase, EC 2.2.1.1
   Glyceraldehyde3-phosphate + Sedoheptulose7-phosphate ⇌ D-Xylulose5-phosphate + alpha-D-Ribose 5-phosphate  (cytosol)
   Genes: k141_483_3481_1490

16. beta-D-Fructose 6-phosphate:D-glyceraldehyde-3-phosphate glycolaldehyde transferase, EC 2.2.1.1
   Glyceraldehyde3-phosphate + 6-O-phosphonato-beta-D-fructofuranose ⇌ D-Xylulose5-phosphate + D-Erythrose4-phosphate  (cytosol)
   Genes: k141_483_3481_1490

17. sedoheptulose-7-phosphate:D-glyceraldehyde-3-phosphate glycolaldehydetransferase, EC 2.2.1.1
   Aminofructose 6-phosphate + alpha-D-Ribose 5-phosphate ⇌ Sedoheptulose7-phosphate + Iminoerythrose 4-phosphate  (cytosol)
   Genes: k141_483_3481_1490

18. D-Sedoheptulose-7-phosphate:thiamin diphosphate glycolaldehydetransferase, EC 2.2.1.1
   Sedoheptulose7-phosphate + TPP ⇌ 2-(1,2-Dihydroxyethyl)-TPP + alpha-D-Ribose 5-phosphate  (cytosol)
   Genes: k141_483_3481_1490

19. beta-D-Glucose 6-phosphate ketol-isomerase, EC 5.3.1.9
   beta-D-Glucose 6-phosphate ⇌ D-fructose-6-phosphate  (cytosol)
   Genes: k141_422_2248_965

20. dATP:pyruvate 2-O-phosphotransferase, EC 2.7.1.40
   H+ + Phosphoenolpyruvate + dADP → Pyruvate + dATP  (cytosol)
   Genes: k141_194_2248_3657

21. 2-Phospho-D-glycerate 2,3-phosphomutase, EC 5.4.2.12
   2-Phospho-D-glycerate ⇌ 3-Phosphoglycerate  (cytosol)
   Genes: k141_420_2046_3593

22. ATP:3-phospho-D-glycerate 1-phosphotransferase, EC 2.7.2.3
   ATP + 3-Phosphoglycerate ⇌ ADP + 1,3-Bisphospho-D-glycerate  (cytosol)
   Genes: k141_420_1_975

23. dGTP:pyruvate 2-O-phosphotransferase, EC 2.7.1.40
   H+ + Phosphoenolpyruvate + dGDP → Pyruvate + dGTP  (cytosol)
   Genes: k141_194_2248_3657

24. NTP:pyruvate O2-phosphotransferase, EC 2.7.1.40
   H+ + Phosphoenolpyruvate + NDP → Pyruvate + NTP  (cytosol)
   Genes: k141_194_2248_3657

25. alpha-D-Glucose 6-phosphate ketol-isomerase, EC 5.3.1.9
   D-glucose-6-phosphate ⇌ beta-D-Glucose 6-phosphate  (cytosol)
   Genes: k141_422_2248_965

26. 3-Mercaptolactate:NAD+ oxidoreductase, EC 1.1.1.27
   NAD + 3-Mercaptolactate ⇌ H+ + NADH + Mercaptopyruvate  (cytosol)
   Genes: k141_787_2885_3799

27. alpha-D-Glucose 6-phosphate ketol-isomerase, EC 5.3.1.9
   6-O-phosphonato-alpha-D-glucopyranose ⇌ 6-O-phosphonato-beta-D-fructofuranose  (cytosol)
   Genes: k141_422_2248_965

Genes: k141_194_2248_3657, k141_947_3172_1994, k141_787_2885_3799, k141_422_2248_965, k141_483_3481_1490, k141_420_1_975, k141_420_2046_3593, k141_538_621_2972